UMP biosynthesis via de novo pathway in Candidatus Accumulibacter phosphatis

Class: Pyrimidine metabolism. Proteins placed by automatic annotation (unreviewed entries).

Sub-pathway: (S)-dihydroorotate from bicarbonate
Step 1 of 3: carbamoyl-phosphate synthase (glutamine-hydrolyzing) (EC 6.3.5.5); glutaminase (EC 3.5.1.2). Genes: carA (ACCUM_3520, A0A5S4F1Y0)
  hydrogencarbonate + L-glutamine + 2 ATP + H2O = carbamoyl phosphate + L-glutamate + 2 ADP + phosphate + 2 H(+) [RHEA:18633]
  L-glutamine + H2O = L-glutamate + NH4(+) [RHEA:15889]
Step 1 of 3: carbamoyl-phosphate synthase (glutamine-hydrolyzing) (EC 6.3.5.5); carbamoyl-phosphate synthase (ammonia) (EC 6.3.4.16). Genes: carB (ACCUM_3519, A0A5S4EHD4)
  hydrogencarbonate + L-glutamine + 2 ATP + H2O = carbamoyl phosphate + L-glutamate + 2 ADP + phosphate + 2 H(+) [RHEA:18633]
  hydrogencarbonate + NH4(+) + 2 ATP = carbamoyl phosphate + 2 ADP + phosphate + 2 H(+) [RHEA:18029]
Step 2 of 3: aspartate carbamoyltransferase (EC 2.1.3.2). Genes: pyrB (ACCUM_1603, A0A5S4EIT1)
  carbamoyl phosphate + L-aspartate = N-carbamoyl-L-aspartate + phosphate + H(+) [RHEA:20013]
Step 3 of 3: dihydroorotase (EC 3.5.2.3). Genes: pyrC (ACCUM_3994, A0A5S4EMT0)
  (S)-dihydroorotate + H2O = N-carbamoyl-L-aspartate + H(+) [RHEA:24296]

Sub-pathway: orotate from (S)-dihydroorotate (quinone route)
Step 1 of 1: dihydroorotate dehydrogenase (quinone) (EC 1.3.5.2). Genes: pyrD (ACCUM_3457, A0A5S4ENW7)
  (S)-dihydroorotate + a quinone = orotate + a quinol [RHEA:30187]

Sub-pathway: UMP from orotate
Step 1 of 2: orotate phosphoribosyltransferase (EC 2.4.2.10). Genes: pyrE (ACCUM_2591, A0A5S4FAM2)
  orotidine 5'-phosphate + diphosphate = orotate + 5-phospho-alpha-D-ribose 1-diphosphate [RHEA:10380]
Step 2 of 2: orotidine-5'-phosphate decarboxylase (EC 4.1.1.23). Genes: pyrF (ACCUM_0586, A0A5S4EK68)
  orotidine 5'-phosphate + H(+) = UMP + CO2 [RHEA:11596]
